RNA biosynthesis > RNA polymerase II-dependent transcription > RNA polymerase-II assembly and nuclear import > nuclear import factor (GPN1/QQT2)
Chenopodium quinoa, MapMan bin assignment (MapMan store resource 546)

Identifier: 15.3.1.3
Parent bin: RNA biosynthesis > RNA polymerase II-dependent transcription > RNA polymerase-II assembly and nuclear import

Genes assigned to this bin (3):
- aur62005917-ra
- aur62041770-ra
- aur62028146-ra
